Organism: Leersia perrieri
Source: PlantRegMap (part 1 of 2)
Method: promoter scan with the factor's binding motif, no further support

Genes with the motif in their promoter (2407):
EPlLPEG00000000023, EPlLPEG00000000040, EPlLPEG00000000113, EPlLPEG00000000118, EPlLPEG00000000124, EPlLPEG00000000140, EPlLPEG00000000143, EPlLPEG00000000144, EPlLPEG00000000184, EPlLPEG00000000216, EPlLPEG00000000225, EPlLPEG00000000237, EPlLPEG00000000253, EPlLPEG00000000266, EPlLPEG00000000283, EPlLPEG00000000284, EPlLPEG00000000285, EPlLPEG00000000300, EPlLPEG00000000301, EPlLPEG00000000330, EPlLPEG00000000336, EPlLPEG00000000413, EPlLPEG00000000613, EPlLPEG00000000635, EPlLPEG00000000657,
EPlLPEG00000000662, EPlLPEG00000000663, EPlLPEG00000000665, EPlLPEG00000000667, EPlLPEG00000000669, EPlLPEG00000000684, EPlLPEG00000000701, EPlLPEG00000000704, EPlLPEG00000000716, EPlLPEG00000000723, EPlLPEG00000000746, EPlLPEG00000000756, EPlLPEG00000000804, EPlLPEG00000000905, EPlLPEG00000000966, EPlLPEG00000000989, EPlLPEG00000001000, EPlLPEG00000001004, EPlLPEG00000001010, EPlLPEG00000001016, EPlLPEG00000001028, EPlLPEG00000001058, EPlLPEG00000001066, EPlLPEG00000001069, EPlLPEG00000001070,
EPlLPEG00000001092, EPlLPEG00000001094, EPlLPEG00000001096, EPlLPEG00000001185, EPlLPEG00000001187, EPlLPEG00000001208, EPlLPEG00000001214, EPlLPEG00000001245, EPlLPEG00000001249, EPlLPEG00000001253, EPlLPEG00000001261, EPlLPEG00000001335, EPlLPEG00000001379, EPlLPEG00000001446, EPlLPEG00000001449, EPlLPEG00000001456, EPlLPEG00000001458, EPlLPEG00000001470, EPlLPEG00000001471, EPlLPEG00000001497, EPlLPEG00000001506, EPlLPEG00000001516, EPlLPEG00000001522, EPlLPEG00000001531, EPlLPEG00000001544,
EPlLPEG00000001545, EPlLPEG00000001563, EPlLPEG00000001583, EPlLPEG00000001589, EPlLPEG00000001608, EPlLPEG00000001615, EPlLPEG00000001626, EPlLPEG00000001630, EPlLPEG00000001647, EPlLPEG00000001650, EPlLPEG00000001664, EPlLPEG00000001668, EPlLPEG00000001674, EPlLPEG00000001685, EPlLPEG00000001700, EPlLPEG00000001709, EPlLPEG00000001716, EPlLPEG00000001722, EPlLPEG00000001738, EPlLPEG00000001739, EPlLPEG00000001740, EPlLPEG00000001741, EPlLPEG00000001772, EPlLPEG00000001774, EPlLPEG00000001777,
EPlLPEG00000001789, EPlLPEG00000001790, EPlLPEG00000001793, EPlLPEG00000001801, EPlLPEG00000001806, EPlLPEG00000001807, EPlLPEG00000001824, EPlLPEG00000001830, EPlLPEG00000001835, EPlLPEG00000001851, EPlLPEG00000001885, EPlLPEG00000001893, EPlLPEG00000001895, EPlLPEG00000001900, EPlLPEG00000001903, EPlLPEG00000001908, EPlLPEG00000001910, EPlLPEG00000001911, EPlLPEG00000001925, EPlLPEG00000001934, EPlLPEG00000001938, EPlLPEG00000001941, EPlLPEG00000001964, EPlLPEG00000001977, EPlLPEG00000001978,
EPlLPEG00000001986, GATC, LPERR01G00140, LPERR01G00180, LPERR01G00190, LPERR01G00300, LPERR01G00320, LPERR01G00330, LPERR01G00380, LPERR01G00450, LPERR01G00540, LPERR01G00600, LPERR01G00670, LPERR01G00730, LPERR01G00930, LPERR01G01150, LPERR01G01170, LPERR01G01190, LPERR01G01200, LPERR01G01320, LPERR01G01400, LPERR01G01650, LPERR01G01790, LPERR01G01870, LPERR01G01990,
LPERR01G02000, LPERR01G02030, LPERR01G02310, LPERR01G02390, LPERR01G02400, LPERR01G02440, LPERR01G02450, LPERR01G02530, LPERR01G02710, LPERR01G02730, LPERR01G02800, LPERR01G02810, LPERR01G02920, LPERR01G03030, LPERR01G03060, LPERR01G03180, LPERR01G03200, LPERR01G03220, LPERR01G03290, LPERR01G03750, LPERR01G03760, LPERR01G04060, LPERR01G04150, LPERR01G04220, LPERR01G04330,
LPERR01G04610, LPERR01G04710, LPERR01G04820, LPERR01G04860, LPERR01G04880, LPERR01G04910, LPERR01G05030, LPERR01G05340, LPERR01G05350, LPERR01G05430, LPERR01G05500, LPERR01G05540, LPERR01G06020, LPERR01G06430, LPERR01G06440, LPERR01G06470, LPERR01G06650, LPERR01G07110, LPERR01G07500, LPERR01G07530, LPERR01G07610, LPERR01G07630, LPERR01G07960, LPERR01G08070, LPERR01G08120,
LPERR01G08290, LPERR01G08790, LPERR01G08810, LPERR01G08980, LPERR01G09180, LPERR01G09410, LPERR01G09430, LPERR01G09450, LPERR01G09620, LPERR01G09660, LPERR01G09910, LPERR01G09960, LPERR01G10330, LPERR01G10560, LPERR01G10620, LPERR01G10850, LPERR01G11200, LPERR01G11300, LPERR01G11390, LPERR01G11530, LPERR01G11800, LPERR01G12150, LPERR01G12190, LPERR01G12250, LPERR01G12330,
LPERR01G12610, LPERR01G12710, LPERR01G12800, LPERR01G13140, LPERR01G13240, LPERR01G13280, LPERR01G13500, LPERR01G13510, LPERR01G13530, LPERR01G13590, LPERR01G13600, LPERR01G13770, LPERR01G13910, LPERR01G14020, LPERR01G14490, LPERR01G14630, LPERR01G14820, LPERR01G14880, LPERR01G14900, LPERR01G15080, LPERR01G15090, LPERR01G15340, LPERR01G15380, LPERR01G15440, LPERR01G15470,
LPERR01G15890, LPERR01G15940, LPERR01G16090, LPERR01G16230, LPERR01G16250, LPERR01G16270, LPERR01G16340, LPERR01G16610, LPERR01G16720, LPERR01G16900, LPERR01G17080, LPERR01G17200, LPERR01G17240, LPERR01G17250, LPERR01G17280, LPERR01G17410, LPERR01G17430, LPERR01G17450, LPERR01G17460, LPERR01G17580, LPERR01G17720, LPERR01G17800, LPERR01G18040, LPERR01G18250, LPERR01G18360,
LPERR01G18430, LPERR01G18640, LPERR01G18970, LPERR01G19050, LPERR01G19180, LPERR01G19380, LPERR01G19470, LPERR01G19540, LPERR01G19610, LPERR01G19760, LPERR01G19870, LPERR01G20260, LPERR01G20570, LPERR01G20800, LPERR01G20930, LPERR01G21080, LPERR01G21090, LPERR01G21410, LPERR01G21430, LPERR01G21690, LPERR01G21730, LPERR01G22170, LPERR01G22350, LPERR01G22480, LPERR01G22630,
LPERR01G22790, LPERR01G22910, LPERR01G22920, LPERR01G23190, LPERR01G23340, LPERR01G23660, LPERR01G23940, LPERR01G24340, LPERR01G24960, LPERR01G25210, LPERR01G25370, LPERR01G25800, LPERR01G26250, LPERR01G26430, LPERR01G26530, LPERR01G26640, LPERR01G26650, LPERR01G26790, LPERR01G27110, LPERR01G27190, LPERR01G27220, LPERR01G27340, LPERR01G27580, LPERR01G27800, LPERR01G27850,
LPERR01G27910, LPERR01G27940, LPERR01G27960, LPERR01G28040, LPERR01G28590, LPERR01G28840, LPERR01G28980, LPERR01G29390, LPERR01G29500, LPERR01G29780, LPERR01G29880, LPERR01G30100, LPERR01G30700, LPERR01G30770, LPERR01G31510, LPERR01G31660, LPERR01G31930, LPERR01G31980, LPERR01G32780, LPERR01G33150, LPERR01G33260, LPERR01G33330, LPERR01G33530, LPERR01G33550, LPERR01G33620,
LPERR01G33630, LPERR01G33710, LPERR01G33740, LPERR01G33910, LPERR01G33940, LPERR01G33980, LPERR01G34070, LPERR01G34320, LPERR01G34330, LPERR01G34440, LPERR01G34540, LPERR01G34780, LPERR01G35220, LPERR01G35310, LPERR01G35540, LPERR01G35570, LPERR01G35690, LPERR01G36280, LPERR01G36460, LPERR01G36530, LPERR01G36730, LPERR01G36770, LPERR01G36850, LPERR01G36990, LPERR01G37000,
LPERR01G37010, LPERR01G37020, LPERR01G37050, LPERR01G37130, LPERR01G37360, LPERR01G37770, LPERR01G38120, LPERR01G38550, LPERR01G38620, LPERR01G38690, LPERR01G38780, LPERR01G38880, LPERR01G39090, LPERR01G39100, LPERR01G39110, LPERR01G39140, LPERR01G39250, LPERR01G39370, LPERR01G39440, LPERR01G39510, LPERR01G39520, LPERR01G39700, LPERR01G39720, LPERR01G39960, LPERR01G40140,
LPERR01G40220, LPERR01G40240, LPERR02G00130, LPERR02G00220, LPERR02G00290, LPERR02G00370, LPERR02G00420, LPERR02G00580, LPERR02G00700, LPERR02G00730, LPERR02G00870, LPERR02G00880, LPERR02G00890, LPERR02G00950, LPERR02G01010, LPERR02G01060, LPERR02G01170, LPERR02G01230, LPERR02G01290, LPERR02G01570, LPERR02G01610, LPERR02G01620, LPERR02G01640, LPERR02G01650, LPERR02G01660,
LPERR02G01770, LPERR02G01790, LPERR02G01970, LPERR02G02140, LPERR02G02180, LPERR02G02280, LPERR02G02410, LPERR02G02640, LPERR02G02650, LPERR02G02770, LPERR02G02910, LPERR02G02960, LPERR02G03100, LPERR02G03110, LPERR02G03150, LPERR02G03250, LPERR02G03300, LPERR02G03420, LPERR02G03970, LPERR02G04020, LPERR02G04100, LPERR02G04600, LPERR02G04780, LPERR02G04790, LPERR02G04830,
LPERR02G04860, LPERR02G04870, LPERR02G05030, LPERR02G05230, LPERR02G05340, LPERR02G05740, LPERR02G05750, LPERR02G05820, LPERR02G05880, LPERR02G05950, LPERR02G06280, LPERR02G06600, LPERR02G06680, LPERR02G06740, LPERR02G06840, LPERR02G06880, LPERR02G07040, LPERR02G07370, LPERR02G07390, LPERR02G07660, LPERR02G07910, LPERR02G07940, LPERR02G08010, LPERR02G08090, LPERR02G08140,
LPERR02G08350, LPERR02G08810, LPERR02G08850, LPERR02G08950, LPERR02G09230, LPERR02G09370, LPERR02G09460, LPERR02G09570, LPERR02G09960, LPERR02G10080, LPERR02G10180, LPERR02G10250, LPERR02G10260, LPERR02G10370, LPERR02G10440, LPERR02G10660, LPERR02G10720, LPERR02G10760, LPERR02G10890, LPERR02G10990, LPERR02G11000, LPERR02G11500, LPERR02G11690, LPERR02G11740, LPERR02G11830,
LPERR02G11950, LPERR02G12050, LPERR02G12200, LPERR02G12220, LPERR02G12250, LPERR02G12510, LPERR02G12600, LPERR02G12920, LPERR02G13340, LPERR02G13360, LPERR02G13440, LPERR02G13460, LPERR02G13490, LPERR02G13740, LPERR02G13860, LPERR02G13890, LPERR02G13910, LPERR02G13940, LPERR02G13960, LPERR02G14170, LPERR02G14350, LPERR02G14360, LPERR02G14500, LPERR02G14630, LPERR02G15030,
LPERR02G15170, LPERR02G15200, LPERR02G15340, LPERR02G15410, LPERR02G15670, LPERR02G15750, LPERR02G16160, LPERR02G16170, LPERR02G16200, LPERR02G16220, LPERR02G16430, LPERR02G16440, LPERR02G16470, LPERR02G16510, LPERR02G16550, LPERR02G16630, LPERR02G16700, LPERR02G16780, LPERR02G16900, LPERR02G17000, LPERR02G17040, LPERR02G17210, LPERR02G17220, LPERR02G17440, LPERR02G17520,
LPERR02G17530, LPERR02G17540, LPERR02G17810, LPERR02G18070, LPERR02G18220, LPERR02G18240, LPERR02G18250, LPERR02G18270, LPERR02G18310, LPERR02G18360, LPERR02G18740, LPERR02G18760, LPERR02G19100, LPERR02G19300, LPERR02G19410, LPERR02G19550, LPERR02G19890, LPERR02G19930, LPERR02G20000, LPERR02G20050, LPERR02G20110, LPERR02G20310, LPERR02G20400, LPERR02G20530, LPERR02G21020,
LPERR02G21240, LPERR02G21360, LPERR02G21600, LPERR02G21610, LPERR02G21740, LPERR02G21810, LPERR02G21870, LPERR02G22130, LPERR02G22240, LPERR02G22560, LPERR02G22750, LPERR02G22770, LPERR02G22900, LPERR02G22930, LPERR02G23660, LPERR02G23690, LPERR02G23710, LPERR02G23930, LPERR02G24010, LPERR02G24020, LPERR02G24250, LPERR02G24490, LPERR02G24550, LPERR02G24560, LPERR02G24570,
LPERR02G24580, LPERR02G24620, LPERR02G24690, LPERR02G24990, LPERR02G25010, LPERR02G25020, LPERR02G25110, LPERR02G25180, LPERR02G25480, LPERR02G25580, LPERR02G25880, LPERR02G25950, LPERR02G26140, LPERR02G26280, LPERR02G26580, LPERR02G26910, LPERR02G26920, LPERR02G27260, LPERR02G27300, LPERR02G27350, LPERR02G27420, LPERR02G27440, LPERR02G27510, LPERR02G27710, LPERR02G27910,
LPERR02G28030, LPERR02G28380, LPERR02G28500, LPERR02G28580, LPERR02G28850, LPERR02G28980, LPERR02G29080, LPERR02G29170, LPERR02G29260, LPERR02G29350, LPERR02G29560, LPERR02G29590, LPERR02G29650, LPERR02G29680, LPERR02G29730, LPERR02G29820, LPERR02G30080, LPERR02G30110, LPERR02G30190, LPERR02G30230, LPERR02G30280, LPERR02G30390, LPERR02G30410, LPERR02G30630, LPERR02G30640,
LPERR02G30820, LPERR02G31140, LPERR02G31180, LPERR02G31200, LPERR02G31210, LPERR02G31490, LPERR02G31510, LPERR02G31620, LPERR02G31670, LPERR02G31720, LPERR02G31790, LPERR03G00020, LPERR03G00050, LPERR03G00420, LPERR03G00820, LPERR03G01170, LPERR03G01320, LPERR03G01640, LPERR03G01670, LPERR03G01690, LPERR03G01750, LPERR03G01810, LPERR03G01820, LPERR03G01830, LPERR03G01860,
LPERR03G01960, LPERR03G02140, LPERR03G02150, LPERR03G02280, LPERR03G02350, LPERR03G02390, LPERR03G02810, LPERR03G02900, LPERR03G03340, LPERR03G03490, LPERR03G03620, LPERR03G03680, LPERR03G03690, LPERR03G03910, LPERR03G03930, LPERR03G04040, LPERR03G04120, LPERR03G04150, LPERR03G04240, LPERR03G04350, LPERR03G04370, LPERR03G04440, LPERR03G04460, LPERR03G04700, LPERR03G04790,
LPERR03G04800, LPERR03G04830, LPERR03G04940, LPERR03G05120, LPERR03G05390, LPERR03G05520, LPERR03G05580, LPERR03G05720, LPERR03G05880, LPERR03G05930, LPERR03G06430, LPERR03G06460, LPERR03G06510, LPERR03G06550, LPERR03G06610, LPERR03G06640, LPERR03G06880, LPERR03G07050, LPERR03G07100, LPERR03G07350, LPERR03G07530, LPERR03G07540, LPERR03G07580, LPERR03G07710, LPERR03G07790,
LPERR03G08100, LPERR03G08330, LPERR03G08370, LPERR03G08390, LPERR03G08410, LPERR03G08490, LPERR03G08920, LPERR03G08940, LPERR03G09000, LPERR03G09690, LPERR03G09850, LPERR03G09940, LPERR03G09970, LPERR03G10210, LPERR03G10330, LPERR03G10440, LPERR03G10540, LPERR03G10600, LPERR03G10700, LPERR03G10730, LPERR03G10780, LPERR03G11070, LPERR03G11200, LPERR03G11380, LPERR03G11420,
LPERR03G11530, LPERR03G11770, LPERR03G12040, LPERR03G12070, LPERR03G12100, LPERR03G12590, LPERR03G12770, LPERR03G12870, LPERR03G12940, LPERR03G13300, LPERR03G13330, LPERR03G13370, LPERR03G13600, LPERR03G14130, LPERR03G14510, LPERR03G14610, LPERR03G14890, LPERR03G14930, LPERR03G15110, LPERR03G15150, LPERR03G15260, LPERR03G15290, LPERR03G15370, LPERR03G15490, LPERR03G15500,
LPERR03G15600, LPERR03G15650, LPERR03G15730, LPERR03G15840, LPERR03G16140, LPERR03G16240, LPERR03G16580, LPERR03G16630, LPERR03G16680, LPERR03G16760, LPERR03G16790, LPERR03G16830, LPERR03G16920, LPERR03G17050, LPERR03G17230, LPERR03G17420, LPERR03G17540, LPERR03G17550, LPERR03G17670, LPERR03G17710, LPERR03G17770, LPERR03G17820, LPERR03G17920, LPERR03G18050, LPERR03G18320,
LPERR03G18470, LPERR03G18580, LPERR03G18670, LPERR03G18830, LPERR03G18990, LPERR03G19460, LPERR03G19670, LPERR03G19740, LPERR03G19760, LPERR03G20050, LPERR03G20090, LPERR03G20120, LPERR03G20580, LPERR03G20730, LPERR03G20860, LPERR03G21240, LPERR03G21560, LPERR03G21680, LPERR03G21930, LPERR03G22080, LPERR03G22090, LPERR03G22520, LPERR03G22540, LPERR03G22900, LPERR03G23460,
LPERR03G23480, LPERR03G23520, LPERR03G23680, LPERR03G23760, LPERR03G23780, LPERR03G23840, LPERR03G24160, LPERR03G24330, LPERR03G24500, LPERR03G24520, LPERR03G24620, LPERR03G24770, LPERR03G24880, LPERR03G24960, LPERR03G25030, LPERR03G25090, LPERR03G25200, LPERR03G25260, LPERR03G25270, LPERR03G25390, LPERR03G25400, LPERR03G25420, LPERR03G25690, LPERR03G25890, LPERR03G25900,
LPERR03G26010, LPERR03G26160, LPERR03G26190, LPERR03G26250, LPERR03G26690, LPERR03G26810, LPERR03G26870, LPERR03G26880, LPERR03G27100, LPERR03G27180, LPERR03G27610, LPERR03G27660, LPERR03G27950, LPERR03G28110, LPERR03G28140, LPERR03G28160, LPERR03G28210, LPERR03G28290, LPERR03G28350, LPERR03G28500, LPERR03G28590, LPERR03G28670, LPERR03G28760, LPERR03G28770, LPERR03G28790,
LPERR03G28850, LPERR03G28910, LPERR03G28940, LPERR03G29050, LPERR03G29150, LPERR03G29390, LPERR03G29480, LPERR03G29680, LPERR03G30040, LPERR03G30400, LPERR03G30410, LPERR03G30530, LPERR03G30550, LPERR03G31010, LPERR03G31030, LPERR03G31320, LPERR03G31420, LPERR03G31440, LPERR03G31490, LPERR03G31580, LPERR03G31620, LPERR03G31830, LPERR03G31860, LPERR03G31910, LPERR03G31920,
LPERR03G32090, LPERR03G32140, LPERR03G32160, LPERR03G32200, LPERR03G32220, LPERR03G32440, LPERR03G32580, LPERR03G32790, LPERR03G32810, LPERR03G32820, LPERR03G32900, LPERR03G32940, LPERR03G33190, LPERR03G33440, LPERR03G33660, LPERR03G33910, LPERR03G34080, LPERR03G34160, LPERR03G34240, LPERR03G34430, LPERR03G34450, LPERR03G34460, LPERR03G34470, LPERR03G34520, LPERR03G34910,
LPERR03G35120, LPERR03G35130, LPERR03G35160, LPERR03G35330, LPERR03G35340, LPERR03G35350, LPERR03G35470, LPERR03G35500, LPERR03G35540, LPERR03G35550, LPERR03G35680, LPERR03G35730, LPERR03G35800, LPERR04G00050, LPERR04G00320, LPERR04G00330, LPERR04G00510, LPERR04G01050, LPERR04G01070, LPERR04G01350, LPERR04G01450, LPERR04G01540, LPERR04G01680, LPERR04G01750, LPERR04G01760,
LPERR04G01790, LPERR04G01870, LPERR04G01910, LPERR04G01920, LPERR04G02000, LPERR04G02250, LPERR04G02460, LPERR04G02760, LPERR04G03130, LPERR04G03450, LPERR04G03540, LPERR04G03790, LPERR04G03960, LPERR04G04040, LPERR04G04060, LPERR04G04280, LPERR04G04360, LPERR04G04450, LPERR04G04460, LPERR04G04480, LPERR04G04560, LPERR04G04570, LPERR04G04610, LPERR04G05070, LPERR04G05140,
LPERR04G05370, LPERR04G05380, LPERR04G05500, LPERR04G05760, LPERR04G05850, LPERR04G06000, LPERR04G06050, LPERR04G06070, LPERR04G06080, LPERR04G06190, LPERR04G06250, LPERR04G06270, LPERR04G06330, LPERR04G06570, LPERR04G06930, LPERR04G06960, LPERR04G07030, LPERR04G07280, LPERR04G07350, LPERR04G07540, LPERR04G07620, LPERR04G07740, LPERR04G07840, LPERR04G07890, LPERR04G07970,
LPERR04G08010, LPERR04G08160, LPERR04G08220, LPERR04G08420, LPERR04G09400, LPERR04G09500, LPERR04G09560, LPERR04G09730, LPERR04G09800, LPERR04G09900, LPERR04G09990, LPERR04G10020, LPERR04G10120, LPERR04G10170, LPERR04G10200, LPERR04G10210, LPERR04G10270, LPERR04G10440, LPERR04G10470, LPERR04G10620, LPERR04G10640, LPERR04G10730, LPERR04G10740, LPERR04G10970, LPERR04G11020,
LPERR04G11030, LPERR04G11140, LPERR04G11150, LPERR04G11170, LPERR04G11300, LPERR04G11550, LPERR04G12010, LPERR04G12080, LPERR04G12100, LPERR04G12140, LPERR04G12260, LPERR04G12580, LPERR04G13220, LPERR04G13480, LPERR04G13620, LPERR04G13730, LPERR04G13940, LPERR04G14010, LPERR04G14020, LPERR04G14420, LPERR04G14450, LPERR04G14780, LPERR04G15230, LPERR04G15630, LPERR04G15790,
LPERR04G16120, LPERR04G16160, LPERR04G16350, LPERR04G16480, LPERR04G17110, LPERR04G17230, LPERR04G17710, LPERR04G17840, LPERR04G18310, LPERR04G18420, LPERR04G18550, LPERR04G18620, LPERR04G18880, LPERR04G19330, LPERR04G19350, LPERR04G19610, LPERR04G19860, LPERR04G19880, LPERR04G19940, LPERR04G20050, LPERR04G20090, LPERR04G20120, LPERR04G20130, LPERR04G20280, LPERR04G20490,
LPERR04G20550, LPERR04G20680, LPERR04G20800, LPERR04G21030, LPERR04G21070, LPERR04G21110, LPERR04G21120, LPERR04G21130, LPERR04G21160, LPERR04G21240, LPERR04G21370, LPERR04G21530, LPERR04G21820, LPERR04G22190, LPERR04G22460, LPERR04G22810, LPERR04G22840, LPERR04G23000, LPERR04G23020, LPERR04G23200, LPERR04G23330, LPERR04G23400, LPERR04G23480, LPERR04G23540, LPERR04G23630,
LPERR04G23660, LPERR04G24020, LPERR04G24060, LPERR04G24090, LPERR04G24390, LPERR04G24500, LPERR04G24510, LPERR04G24550, LPERR04G24580, LPERR04G24620, LPERR04G24640, LPERR04G24650, LPERR04G24720, LPERR04G24940, LPERR04G25090, LPERR04G25440, LPERR04G25500, LPERR04G26120, LPERR04G26270, LPERR04G26320, LPERR05G00440, LPERR05G00460, LPERR05G00540, LPERR05G00710, LPERR05G00730,
LPERR05G00760, LPERR05G00820, LPERR05G00900, LPERR05G00920, LPERR05G00980, LPERR05G01060, LPERR05G01160, LPERR05G01180, LPERR05G01190, LPERR05G01220, LPERR05G01260, LPERR05G01510, LPERR05G01930, LPERR05G01990, LPERR05G02190, LPERR05G02280, LPERR05G02290, LPERR05G02340, LPERR05G02430, LPERR05G02580, LPERR05G02650, LPERR05G02790, LPERR05G02830, LPERR05G02870, LPERR05G03100,
LPERR05G03140, LPERR05G03180, LPERR05G03290, LPERR05G03310, LPERR05G03430, LPERR05G03460, LPERR05G03510, LPERR05G03570, LPERR05G03610, LPERR05G03720, LPERR05G03740, LPERR05G03780, LPERR05G03790, LPERR05G03800, LPERR05G03840, LPERR05G03990, LPERR05G04010, LPERR05G04090, LPERR05G04340, LPERR05G04360, LPERR05G04380, LPERR05G04630, LPERR05G04670, LPERR05G04770, LPERR05G04800,
LPERR05G04840, LPERR05G04860, LPERR05G04870, LPERR05G05100, LPERR05G05210, LPERR05G05290, LPERR05G05600, LPERR05G05670, LPERR05G05790, LPERR05G05820, LPERR05G05870, LPERR05G05980, LPERR05G06220, LPERR05G06270, LPERR05G06420, LPERR05G06650, LPERR05G06750, LPERR05G06810, LPERR05G06980, LPERR05G07000, LPERR05G07390, LPERR05G07520, LPERR05G07660, LPERR05G07780, LPERR05G07900

Regulon: LPERR01G34040 targets
